Organism: Mus musculus (translated from human by orthology)
Evidence: text mining, prediction, high-throughput screens or automatic expansion of pathway diagrams; not curated as such by hand

Text-mined or predicted regulation:
1. Prkacb (cAMP-dependent protein kinase catalytic subunit beta) acts on [this gene product] [NetworKIN; PMID 17570479]
2. Transcription factors without a cited paper, each regulates transcription of [this gene product]: Ets1, Fos, Foxa1, Stat1, Tfap2c, Tp53 [PAZAR, DoRothEA confidence D]
3. Phosphorylation at Thr34 by Nek2 [PhosphoNetworks]

Target: Ndc80
Identifier: Q9D0F1
Protein name: Kinetochore protein NDC80 homolog